Target: Zbtb4
Organism: Mus musculus (translated from human by orthology)
Identifier: Q5F293
Protein name: Zinc finger and BTB domain-containing protein 4

Regulation collected from pathway and interaction resources:
1. Hipk2 (Homeodomain-interacting protein kinase 2) inhibits Zbtb4 [HPRD, Lit-BM-17, PhosphoSite, SIGNOR, dbPTM, iPTMnet; PMID 19448668]
2. Myc (Myc proto-oncogene protein) inhibits Zbtb4 [SPIKE; PMID 17093053]
3. Signalling regulators without a cited paper, each activates Zbtb4: Wee1 [Wang]
4. Ar (Androgen receptor) regulates transcription of Zbtb4 [HTRIdb; PMID 20610535]
5. Phosphorylation at Thr769 by Hipk2 [HPRD, PhosphoSite, SIGNOR, dbPTM; PMID 19448668]